Na+-translocating NADH dehydrogenase in Fervidobacterium pennivorans DSM 9078

Genome GCF_000235405.2 (Thermotogota); 2 of 7 orthologous groups present.

- NqrC, Na+-transporting NADH:ubiquinone oxidoreductase, subunit NqrC (COG2869; EC 7.2.1.1): FERPE_RS04460 (WP_014451461.1, 202 aa)
- NqrD, Na+-transporting NADH:ubiquinone oxidoreductase, subunit NqrD (COG1347; EC 7.2.1.1): FERPE_RS04465 (WP_014451462.1, 207 aa)
Not found in this genome: NqrA (COG1726), NqrB (COG1805), NqrE (COG2209), NqrF (COG2871), NqrM (COG2991)
